Pathway: mRNA surveillance pathway - Plasmodium brasilianum
KEGG pathway pbrs03015
Organism: Plasmodium brasilianum (Eukaryotes > Protists > Alveolates > Apicomplexans)
Projected from a reference pathway through KEGG orthologs, so not all of it need apply to this organism.
Class: Genetic Information Processing > Translation

## Interactions and regulation (reference wiring, genes placed by orthology)
* MKS88_004694 binds the complex of MKS88_005813 + MKS88_005074.
* MKS88_001138 binds the complex of MKS88_002258 + MKS88_002040.
* The complex of MKS88_002258 + MKS88_002040 binds MKS88_002831.
* MKS88_002831 binds MKS88_005636.

## Genes
* MKS88_001138 (92369227): peptide chain release factor subunit 1 [K03265]
* MKS88_002831 (92370919): peptide chain release factor subunit 3 [K03267]
* MKS88_002036 (92370124): serine/threonine-protein phosphatase 2A catalytic subunit [K04382; EC 3.1.3.16]
* MKS88_005074 (92373161): serine/threonine-protein phosphatase PP1 catalytic subunit [K06269; EC 3.1.3.16]
* MKS88_000996 (92369086): protein pelota [K06965]
* MKS88_003629 (92371716): serine/threonine-protein phosphatase 2A regulatory subunit B'' [K11583]
* MKS88_001162 (92369251): ATP-dependent RNA helicase UAP56/SUB2 [K12812; EC 5.6.2.7]
* MKS88_005158 (92373245): RNA-binding protein 8A [K12876]
* MKS88_001030 (92369120): protein mago nashi [K12877]
* MKS88_003811 (92371898): THO complex subunit 4 [K12881]
* MKS88_001411 (92369499): nuclear cap-binding protein subunit 2 [K12883]
* MKS88_001529 (92369617): ATP-dependent RNA helicase [K13025; EC 5.6.2.7]
* MKS88_005636 (92373723): polyadenylate-binding protein [K13126]
* MKS88_004827 (92372914): partner of Y14 and mago [K14294]
* MKS88_002258 (92370346): regulator of nonsense transcripts 1 [K14326; EC 5.6.2.5, 5.6.2.3]
* MKS88_002040 (92370128): regulator of nonsense transcripts 2 [K14327]
* MKS88_003717 (92371804): poly(A) polymerase [K14376; EC 2.7.7.19]
* MKS88_002022 (92370110): polyadenylate-binding protein 2 [K14396]
* MKS88_001369 (92369457): polyribonucleotide 5'-hydroxyl-kinase [K14399; EC 2.7.1.78]
* MKS88_004694 (92372781): cleavage and polyadenylation specificity factor subunit 3 [K14403; EC 3.1.27.-]
* MKS88_003766 (92371853): cleavage stimulation factor subunit 1 [K14406]
* MKS88_005813 (92373900): COMPASS component SWD2 [K14962]
* MKS88_004498 (92372585): ATP-dependent RNA helicase DDX19/DBP5 [K18655; EC 5.6.2.7]
